MapMan bin: Protein translocation > plasmodesmata intercellular trafficking
Species: Tarenaya hassleriana
Database: MapMan bin assignment (PLAZA 5.0)
Identifier: 23.6
Parent bin: Protein translocation
Child terms with annotated genes: Protein translocation > plasmodesmata intercellular trafficking > regulatory protein (SIEL) (1); Protein translocation > plasmodesmata intercellular trafficking > regulatory protein (MPB2C) (1)

Protein translocation > plasmodesmata intercellular trafficking > regulatory protein (SIEL) (1):
- THA.LOC104823304

Protein translocation > plasmodesmata intercellular trafficking > regulatory protein (MPB2C) (1):
- THA.LOC104818357
